A KEGG organism pathway
Organism: Puma concolor (puma) (Eukaryotes > Animals > Mammals > Carnivora)
Projected from a reference pathway through KEGG orthologs, so not all of it need apply to this organism.

Interactions and regulation (reference wiring, genes placed by orthology)
  Key: -> activation, -| inhibition, => induced expression, =| repressed expression, --- binding, -+- dissociation, ..> indirect effect, -/- lost interaction, ... state change.
  TCN1 --- Cyanocobalamin/Methylcobalamin/Cobamide coenzyme
  ZNF76/ZNF143 --- HCFC1
  HCFC1 => MMACHC
  MMAB -> Cob(II)alamin (binding/association)
  Cobamide coenzyme -> MMUT
  Cobamide coenzyme --- MMAA
  MMAA --- MMUT
  CBLIF --- Cyanocobalamin/Methylcobalamin/Cobamide coenzyme
  TCN2 --- Cyanocobalamin/Methylcobalamin/Cobamide coenzyme
  TCN2 --- CD320
  CD320 --- TCN2
  TCN2 -+- Cyanocobalamin/Methylcobalamin/Cobamide coenzyme
  Hydroxocobalamin/Cyanocobalamin/Methylcobalamin -> MMACHC (binding/association)
  Cob(II)alamin --- MMADHC
  Cob(II)alamin -> MMADHC (binding/association)
  MMADHC ... Cob(II)alamin
  [Methionine synthase]-cob(II)alamin -> MTRR (binding/association)

Genes
  MTR (112851520): 5-methyltetrahydrofolate--homocysteine methyltransferase [K00548; EC 2.1.1.13]
  MTRR (112861128): methionine synthase reductase [K00597; EC 1.16.1.8]
  MMAB (112870307): cob(I)alamin adenosyltransferase [K00798; EC 2.5.1.17]
  MMUT (112861970): methylmalonyl-CoA mutase, mitochondrial isoform X1 [K01847; EC 5.4.99.2]
  ABCD4 (112855121): LOW QUALITY PROTEIN: ATP-binding cassette sub-family D member 4 [K05678; EC 7.6.2.8]
  CD320 (112853006): CD320 antigen [K06734]
  MMAA (112858956): GTPase [K07588; EC 3.6.5.-]
  PRDX1 (112865148): peroxiredoxin-1 [K13279; EC 1.11.1.24]
  CBLIF (112851853): gastric intrinsic factor [K14615]
  LMBRD1 (112862062): LMBR1 domain-containing protein 1 [K14617]
  MMACHC (112848637): cyanocobalamin reductase (cyanide-eliminating) / alkylcobalamin dealkylase [K14618; EC 1.16.1.6, 2.5.1.151]
  TCN2 (112870419): transcobalamin-2 [K14619]
  HCFC1 (112870844): host cell factor 1 [K14966]
  ZNF76 (112862241): zinc finger protein 143/76 [K20828]
  ZNF143 (112864978): zinc finger protein 143/76 [K20828]
  TCN1 (112852135): transcobalamin-1 [K25741]
  MMADHC (112867846): cobalamin trafficking protein CblD [K26006]

Name of this pathway: Cobalamin transport and metabolism - Puma concolor (puma)
KEGG pathway pcoo04980
Class: Organismal Systems > Digestive system
